L-methionine biosynthesis via de novo pathway in Acetobacterium bakii

Class: Amino-acid biosynthesis. Proteins placed by automatic annotation (unreviewed entries).

Sub-pathway: L-homoserine from L-aspartate
Step 1 of 3: aspartate kinase (EC 2.7.2.4). Genes: AKG39_02510 (A0A0L6U3F8), AKG39_01690 (A0A0L6U690)
  L-aspartate + ATP = 4-phospho-L-aspartate + ADP [RHEA:23776]
Step 2 of 3: aspartate-semialdehyde dehydrogenase (EC 1.2.1.11). Genes: asd (AKG39_13995, A0A0L6TYB5)
  L-aspartate 4-semialdehyde + phosphate + NADP(+) = 4-phospho-L-aspartate + NADPH + H(+) [RHEA:24284]
Step 3 of 3: homoserine dehydrogenase (EC 1.1.1.3). Genes: AKG39_02515 (A0A0L6U3F0)
  L-homoserine + NADP(+) = L-aspartate 4-semialdehyde + NADPH + H(+) [RHEA:15761]

Sub-pathway: L-methionine from L-homocysteine (MetH route)
Step 1 of 1: methionine synthase (EC 2.1.1.13). Genes: AKG39_03770 (A0A0L6U3E8)
  (6S)-5-methyl-5,6,7,8-tetrahydrofolate + L-homocysteine = (6S)-5,6,7,8-tetrahydrofolate + L-methionine [RHEA:11172]

Sub-pathway: O-acetyl-L-homoserine from L-homoserine
Step 1 of 1: homoserine O-acetyltransferase (EC 2.3.1.31). Genes: metAA (AKG39_09270, A0A0L6TZX5)
  L-homoserine + acetyl-CoA = O-acetyl-L-homoserine + CoA [RHEA:13701]
